# Selenocompound metabolism - Campylobacter hominis
KEGG pathway cha00450
Organism: Campylobacter hominis (Prokaryotes > Bacteria > Campylobacterota > Campylobacter)
Derived from the reference map by orthology, which does not show that the pathway is active here.
Class: Metabolism > Metabolism of other amino acids

Reactions:
- Hydrogen selenide => Selenophosphoric acid. ATP + Hydrogen selenide + H2O <=> AMP + Selenophosphoric acid + Orthophosphate (R03595, EC 2.7.9.3). Catalysed by selenide, water dikinase: selD (CHAB381_1778).
- L-Seryl-tRNA(Sec) + Selenophosphoric acid => L-Selenocysteinyl-tRNA(Sec). L-Seryl-tRNA(Sec) + Selenophosphoric acid <=> L-Selenocysteinyl-tRNA(Sec) + Orthophosphate (R08219, EC 2.9.1.1). Catalysed by L-seryl-tRNA(Ser) seleniumtransferase: selA (CHAB381_0765).
- Selenohomocysteine => L-Selenomethionine. Selenohomocysteine + 5-Methyltetrahydropteroyltri-L-glutamate <=> L-Selenomethionine + Tetrahydropteroyltri-L-glutamate (R09365, EC 2.1.1.14). Catalysed by 5-methyltetrahydropteroyltriglutamate--homocysteine methyltransferase: CHAB381_1170.
- L-Selenomethionine => Selenomethionyl-tRNA(Met). ATP + L-Selenomethionine + tRNA(Met) <=> AMP + Diphosphate + Selenomethionyl-tRNA(Met) (R04773, EC 6.1.1.10). Catalysed by methionyl-tRNA synthetase: metG (CHAB381_0727).
- Selenite => Hydrogen selenide. Hydrogen selenide + 3 NADP+ + 3 H2O <=> Selenite + 3 NADPH + 5 H+ (R03596, EC 1.8.1.9). Catalysed by thioredoxin reductase (NADPH): trxB (CHAB381_0214), CHAB381_1320.
- Methylselenic acid => Methaneselenol. 2 NADPH + 2 H+ + Methylselenic acid <=> 2 NADP+ + 2 H2O + Methaneselenol (R09372, EC 1.8.1.9). Catalysed by thioredoxin reductase (NADPH): trxB, CHAB381_1320.
